A KEGG organism pathway
Organism: Stutzerimonas frequens (Prokaryotes > Bacteria > other Gammaproteobacteria > Stutzerimonas)
Projected from a reference pathway through KEGG orthologs, so not all of it need apply to this organism.
Only part of this genome's gene assignments is listed here.

Reaction sequence 1
Step 1: Pyruvate + Thiamin diphosphate => 2-(alpha-Hydroxyethyl)thiamine diphosphate. Pyruvate + Thiamin diphosphate <=> 2-(alpha-Hydroxyethyl)thiamine diphosphate + CO2 (R00014, EC 1.2.4.1). Catalysed by pyruvate dehydrogenase E1 component subunit alpha: pdhA (DM292_08755); pyruvate dehydrogenase E1 component subunit beta: DM292_08750; pyruvate dehydrogenase E1 component: aceE (DM292_00070).
Step 2: 2-(alpha-Hydroxyethyl)thiamine diphosphate + Enzyme N6-(lipoyl)lysine <=> [Dihydrolipoyllysine-residue acetyltransferase] S-acetyldihydrolipoyllysine + Thiamin diphosphate (R03270, EC 1.2.4.1). Catalysed by pyruvate dehydrogenase E1 component subunit alpha: pdhA; pyruvate dehydrogenase E1 component subunit beta: DM292_08750; pyruvate dehydrogenase E1 component: aceE.
Step 3: [Dihydrolipoyllysine-residue acetyltransferase] S-acetyldihydrolipoyllysine => Acetyl-CoA + Enzyme N6-(dihydrolipoyl)lysine. Acetyl-CoA + Enzyme N6-(dihydrolipoyl)lysine <=> CoA + [Dihydrolipoyllysine-residue acetyltransferase] S-acetyldihydrolipoyllysine (R02569, EC 2.3.1.12). Catalysed by pyruvate dehydrogenase E2 component (dihydrolipoyllysine-residue acetyltransferase): aceF (DM292_00065), DM292_08745.
* Alternative to steps 1-3: Pyruvate => Acetyl-CoA. Pyruvate + CoA + NAD+ <=> Acetyl-CoA + CO2 + NADH + H+ (R00209, EC 1.2.1.104). Catalysed by pyruvate dehydrogenase E1 component subunit alpha: pdhA; pyruvate dehydrogenase E1 component subunit beta: DM292_08750; pyruvate dehydrogenase E1 component: aceE; dihydrolipoyl dehydrogenase: lpdA (DM292_10095); pyruvate dehydrogenase E2 component (dihydrolipoyllysine-residue acetyltransferase): aceF, DM292_08745.
Step 4: Enzyme N6-(dihydrolipoyl)lysine <=> Enzyme N6-(lipoyl)lysine. Enzyme N6-(dihydrolipoyl)lysine + NAD+ <=> Enzyme N6-(lipoyl)lysine + NADH + H+ (R07618, EC 1.8.1.4). Catalysed by dihydrolipoyl dehydrogenase: lpdA.

Reaction sequence 2
Step 1: Octanoyl-[acp] => [Lipoyl-carrier protein E2]-N6-octanoyl-L-lysine. Octanoyl-[acp] + Lipoyl-carrier protein E2 <=> [Lipoyl-carrier protein E2]-N6-octanoyl-L-lysine + Acyl-carrier protein (R12427, EC 2.3.1.181). Catalysed by lipoyl(octanoyl) transferase: DM292_00415.
Step 2: [Lipoyl-carrier protein E2]-N6-octanoyl-L-lysine => Enzyme N6-(dihydrolipoyl)lysine. [Lipoyl-carrier protein E2]-N6-octanoyl-L-lysine + [Fe-S] cluster scaffold protein carrying a [4Fe-4S]2+ cluster + 2 S-Adenosyl-L-methionine + 2 Reduced [2Fe-2S] ferredoxin + 8 H+ <=> Enzyme N6-(dihydrolipoyl)lysine + [Fe-S] cluster scaffold protein + 2 Hydrogen sulfide + 4 Fe2+ + 2 L-Methionine + 2 5'-Deoxyadenosine + 2 Oxidized [2Fe-2S] ferredoxin (R12423, EC 2.8.1.8). Catalysed by lipoyl synthase: lipA (DM292_00420).
Step 3: From the substrate of step 1: Octanoyl-[acp] => [Glycine cleavage system H]-N6-octanoyl-L-lysine. Octanoyl-[acp] + Glycine cleavage system H <=> [Glycine cleavage system H]-N6-octanoyl-L-lysine + Acyl-carrier protein (R12428, EC 2.3.1.181). Catalysed by lipoyl(octanoyl) transferase: DM292_00415.
Step 4: [Glycine cleavage system H]-N6-octanoyl-L-lysine => Dihydrolipoylprotein. [Glycine cleavage system H]-N6-octanoyl-L-lysine + [Fe-S] cluster scaffold protein carrying a [4Fe-4S]2+ cluster + 2 S-Adenosyl-L-methionine + 2 Reduced [2Fe-2S] ferredoxin + 8 H+ <=> Dihydrolipoylprotein + [Fe-S] cluster scaffold protein + 2 Hydrogen sulfide + 4 Fe2+ + 2 L-Methionine + 2 5'-Deoxyadenosine + 2 Oxidized [2Fe-2S] ferredoxin (R12424, EC 2.8.1.8). Catalysed by lipoyl synthase: lipA.

Reaction sequence 3
Step 1: Glycine + Lipoylprotein <=> [Protein]-S8-aminomethyldihydrolipoyllysine + CO2 (R03425, EC 1.4.4.2). Catalysed by glycine cleavage system P protein (glycine dehydrogenase): DM292_20185.
Step 2: [Protein]-S8-aminomethyldihydrolipoyllysine + Tetrahydrofolate <=> Dihydrolipoylprotein + 5,10-Methylenetetrahydrofolate + Ammonia (R04125, EC 2.1.2.10). Catalysed by glycine cleavage system T protein (aminomethyltransferase): gcvT (DM292_20175).
Step 3: Dihydrolipoylprotein <=> Lipoylprotein. Dihydrolipoylprotein + NAD+ <=> Lipoylprotein + NADH + H+ (R03815, EC 1.8.1.4). Catalysed by dihydrolipoyl dehydrogenase: lpdA.
Step 4: From the substrate of step 2: Glycine + Tetrahydrofolate => Ammonia + 5,10-Methylenetetrahydrofolate. Glycine + Tetrahydrofolate + NAD+ <=> 5,10-Methylenetetrahydrofolate + Ammonia + CO2 + NADH + H+ (R01221, EC 1.4.1.27). Catalysed by glycine cleavage system P protein (glycine dehydrogenase): DM292_20185; dihydrolipoyl dehydrogenase: lpdA; glycine cleavage system T protein (aminomethyltransferase): gcvT; glycine cleavage system H protein: DM292_18065.

Further reactions
* 2-Oxoglutarate + Thiamin diphosphate => 3-Carboxy-1-hydroxypropyl-ThPP. 2-Oxoglutarate + Thiamin diphosphate <=> 3-Carboxy-1-hydroxypropyl-ThPP + CO2 (R00621, EC 1.2.4.2). Catalysed by 2-oxoglutarate dehydrogenase E1 component: DM292_10105.
* 3-Carboxy-1-hydroxypropyl-ThPP + Enzyme N6-(lipoyl)lysine <=> [Dihydrolipoyllysine-residue succinyltransferase] S-succinyldihydrolipoyllysine + Thiamin diphosphate (R03316, EC 1.2.4.2). Catalysed by 2-oxoglutarate dehydrogenase E1 component: DM292_10105.
* [Dihydrolipoyllysine-residue succinyltransferase] S-glutaryldihydrolipoyllysine => Enzyme N6-(dihydrolipoyl)lysine + Glutaryl-CoA. Glutaryl-CoA + Enzyme N6-(dihydrolipoyl)lysine <=> CoA + [Dihydrolipoyllysine-residue succinyltransferase] S-glutaryldihydrolipoyllysine (R02571, EC 2.3.1.61). Catalysed by 2-oxoglutarate dehydrogenase E2 component (dihydrolipoamide succinyltransferase): DM292_10100.
* [Dihydrolipoyllysine-residue succinyltransferase] S-succinyldihydrolipoyllysine => Succinyl-CoA + Enzyme N6-(dihydrolipoyl)lysine. Succinyl-CoA + Enzyme N6-(dihydrolipoyl)lysine <=> CoA + [Dihydrolipoyllysine-residue succinyltransferase] S-succinyldihydrolipoyllysine (R02570, EC 2.3.1.61). Catalysed by 2-oxoglutarate dehydrogenase E2 component (dihydrolipoamide succinyltransferase): DM292_10100.

Name of this pathway: Lipoic acid metabolism - Stutzerimonas frequens
KEGG pathway psed00785
Class: Metabolism > Metabolism of cofactors and vitamins

Modules complete in this genome
* Glycine cleavage system (M00621)
* Pyruvate oxidation, pyruvate => acetyl-CoA (M00307)
* Lipoic acid biosynthesis, plants and bacteria, octanoyl-ACP => dihydrolipoyl-E2/H (M00881)
